Target: Cep170b
Organism: Rattus norvegicus (translated from human by orthology)
Evidence: text mining, prediction, high-throughput screens or automatic expansion of pathway diagrams; not curated as such by hand
Identifier: D4A1G8

Text-mined or predicted regulation:
Transcription factors without a cited paper, each regulates transcription of Cep170b: A0A8I5ZMQ8, Egr1, Foxa1, Hnf4a, Mitf, Tfap2c, Zfp263 [PAZAR, DoRothEA confidence D]; A0A8I5ZW83, A6I0N3, Foxp2, Kdm5b, Mynn, Nr2f1, Snai2 [ReMap, DoRothEA confidence D]; Myc [ENCODE-proximal]